Pyruvate metabolism in Lactobacillus fermentum 28 3 CHN
Subsystem of AGORA2 Lactobacillus fermentum 28 3 CHN, a genome-scale metabolic model of Lactobacillus fermentum 28 3 CHN, version 2.01. It holds 19 reactions and 41 genes.
Reactions are grouped by the subsystem they have in other AGORA2 strains.

1. acetate kinase, EC 2.7.2.1
   Acetate + ATP <-> Acetyl phosphate + ADP  (cytoplasm)
   Genes: HMPREF0513_RS07345 or WP_003686075.1

2. phosphotransacetylase, EC 2.3.1.8
   Acetyl-CoA + phosphate <-> Acetyl phosphate + CoA  (cytoplasm)
   Genes: pta [WP_003682658.1] or HMPREF0513_RS05755

3. Acyl-CoA hydrolase
   Acyl coenzyme A + H2O <-> R total + CoA + 2 H+  (cytoplasm)
   Genes: HMPREF0513_RS07425

4. acetoin dehydrogenase, EC 1.1.1.5
   (R)-Acetoin + NAD+ -> Diacetyl + H+ + NADH  (cytoplasm)
   Genes: HMPREF0513_RS04065

5. (R)-Acetoin racemase
   (R)-Acetoin <-> (S)-Acetoin  (cytoplasm)
   Genes: HMPREF0513_RS02250 or rpe [WP_003686276.1] or HMPREF0513_RS08045

6. (S)-alpha-hydroxyglutarate dehydrogenase
   NAD+ + (S)-2-Hydroxyglutarate <-> 2-Oxoglutarate + H+ + NADH  (cytoplasm)
   Genes: WP_003685557.1

7. alcohol dehydrogenase (glycerol), EC 1.1.1.1
   D-Glyceraldehyde + H+ + NADH <-> Glycerol + NAD+  (cytoplasm)
   Genes: HMPREF0513_RS03830 or WP_031274846.1 or HMPREF0513_RS08805 or HMPREF0513_RS06260 or WP_003686111.1 or HMPREF0513_RS03550 or WP_003684784.1 or FA028_RS01770 [WP_003685594.1]

8. alcohol dehydrogenase Propanal
   H+ + NADH + Propanal <-> NAD+ + 1-Propanol  (cytoplasm)
   Genes: HMPREF0513_RS01485 or WP_003685179.1

9. D-Lactate dehydrogenase irreversible, EC 1.1.2.4, 1.1.2.5
   2 Ferricytochrome c + D-lactate -> 2 Ferrocytochrome C + 2 H+ + Pyruvate  (cytoplasm)
   Genes: HMPREF0513_RS02920 or HMPREF0513_RS01880 or HMPREF0513_RS08580 or HMPREF0513_RS05035

10. 2-aceto-2-hydroxybutanoate synthase, EC 2.2.1.6
   2-Oxobutanoate + H+ + Pyruvate -> (S)-2-Aceto-2-hydroxybutanoate + CO2  (cytoplasm)
   Genes: WP_004563092.1

11. D-Lactate Dehydrogenase, EC 1.1.1.28
   D-lactate + NAD+ <-> H+ + NADH + Pyruvate  (cytoplasm)
   Genes: HMPREF0513_RS05035 or HMPREF0513_RS08580 or HMPREF0513_RS01880 or HMPREF0513_RS02920 or HMPREF0513_RS01880 or HMPREF0513_RS02920 or HMPREF0513_RS05035 or HMPREF0513_RS08580

12. S lactate acetaldehyde lyase formate forming
   L-lactate -> Acetaldehyde + Formate  (cytoplasm)
   Genes: HMPREF0513_RS02305

13. acetaldehyde dehydrogenase (acetylating), EC 1.2.1.10
   Acetaldehyde + CoA + NAD+ <-> Acetyl-CoA + H+ + NADH  (cytoplasm)
   Genes: HMPREF0513_RS06260

14. Acetyl-CoA:carbon-dioxide ligase (ADP-forming), EC 6.4.1.2
   Acetyl-CoA + Carboxybiotin-carboxyl-carrier protein -> Holocarboxylase (biotin covalent bound to Lys residue of apoC) + Malonyl-CoA  (cytoplasm)
   Genes: HMPREF0513_RS06055 and HMPREF0513_RS06050

15. D-lactate dehydrogenase, EC 1.1.2.4
   D-lactate + Ubiquinone-8 -> Pyruvate + Ubiquinol-8  (cytoplasm)
   Genes: HMPREF0513_RS01880 or HMPREF0513_RS02920 or HMPREF0513_RS05035 or HMPREF0513_RS08580

16. L-Lactate dehydrogenase, irreversible
   2 Ferricytochrome c + L-lactate -> 2 Ferrocytochrome C + 2 H+ + Pyruvate  (cytoplasm)
   Genes: WP_003686353.1 or WP_003685056.1 or HMPREF0513_RS08380 or FA028_RS09365 [WP_003682605.1] or HMPREF0513_RS06495 or HMPREF0513_RS05900 or WP_004563357.1 or HMPREF0513_RS04305 or HMPREF0513_RS01140

17. L-Lactate dehydrogenase (ubiquinone), EC 1.1.2.3
   L-lactate + Ubiquinone-8 -> Pyruvate + Ubiquinol-8  (cytoplasm)
   Genes: FA028_RS09365 [WP_003682605.1] or HMPREF0513_RS08380 or WP_003685056.1 or WP_003686353.1 or HMPREF0513_RS06495 or HMPREF0513_RS05900 or WP_004563357.1 or HMPREF0513_RS04305 or HMPREF0513_RS01140

18. L-Lactate dehydrogenase (menaquinone), EC 1.1.2.3
   L-lactate + Menaquinone 8 -> Menaquinol 8 + Pyruvate  (cytoplasm)
   Genes: HMPREF0513_RS08380 or WP_003685056.1 or WP_003686353.1 or FA028_RS09365 [WP_003682605.1] or HMPREF0513_RS06495 or HMPREF0513_RS05900 or HMPREF0513_RS04305 or WP_004563357.1 or HMPREF0513_RS01140

19. Pyrophosphate:acetate phosphotransferase
   Acetate + Diphosphate -> Acetyl phosphate + phosphate  (cytoplasm)
   Genes: HMPREF0513_RS06150 or WP_003686406.1 or arcC [WP_003684249.1] or HMPREF0513_RS08780

Genes: HMPREF0513_RS06260, HMPREF0513_RS06055, HMPREF0513_RS06050, WP_004563092.1, HMPREF0513_RS07345, WP_003686075.1, HMPREF0513_RS07425, HMPREF0513_RS04065, HMPREF0513_RS02250, rpe, HMPREF0513_RS08045, WP_003685557.1, HMPREF0513_RS03830, WP_031274846.1, HMPREF0513_RS08805, WP_003686111.1, HMPREF0513_RS03550, WP_003684784.1, FA028_RS01770, HMPREF0513_RS01485, WP_003685179.1, HMPREF0513_RS02920, HMPREF0513_RS01880, HMPREF0513_RS08580, HMPREF0513_RS05035, HMPREF0513_RS02305, WP_003686353.1, WP_003685056.1, HMPREF0513_RS08380, FA028_RS09365, HMPREF0513_RS06495, HMPREF0513_RS05900, WP_004563357.1, HMPREF0513_RS04305, HMPREF0513_RS01140, HMPREF0513_RS06150, WP_003686406.1, arcC, HMPREF0513_RS08780, pta, HMPREF0513_RS05755